# Coenzyme metabolism > iron-sulfur cluster assembly machinery > plastidial SUF system > transfer phase > assembly factor (IBA57)

Organism: Eucalyptus grandis
Source: MapMan bin assignment (PLAZA 5.0)

Genes assigned to this bin (1):
- LOC104452695 (putative transferase At1g60990, chloroplastic)

Identifier: 7.11.1.2.4
Parent bin: Coenzyme metabolism > iron-sulfur cluster assembly machinery > plastidial SUF system > transfer phase
